MapMan bin: RNA processing > organelle machinery > pre-mRNA splicing > plastidial RNA splicing > group-II intron splicing > ribonuclease (RNC1)
Species: Physcomitrium patens
Database: MapMan bin assignment (PLAZA 5.0)
Identifier: 16.11.4.1.1.2
Parent bin: RNA processing > organelle machinery > pre-mRNA splicing > plastidial RNA splicing > group-II intron splicing

Genes assigned to this bin (1):
- LOC112282350 (ribonuclease III domain-containing protein RNC1, chloroplastic)
